Clusters of the STRING functional association network
Organism: Lupinus angustifolius
Each line gives the genes, then the name.

TanjilG_03528, TanjilG_00595, TanjilG_10922, TanjilG_27519, TanjilG_03527, TanjilG_00356, TanjilG_19935, TanjilG_24268, TanjilG_07872, TanjilG_16219, TanjilG_15824, TanjilG_09395, TanjilG_21143, TanjilG_00212, TanjilG_13707, TanjilG_18351, TanjilG_29239, TanjilG_00211, TanjilG_05657, TanjilG_00025, TanjilG_09720, TanjilG_07085, TanjilG_12327, TanjilG_16668, TanjilG_16669, TanjilG_03949, TanjilG_09345, TanjilG_25281, TanjilG_25282, TanjilG_20402 -> Proton-transporting ATP synthase complex, catalytic core F(1), and Proton-transporting ATP synthase complex, coupling factor F(o)
TanjilG_03528, TanjilG_00595, TanjilG_10922, TanjilG_27519, TanjilG_03527, TanjilG_00356, TanjilG_07872, TanjilG_09395, TanjilG_21143, TanjilG_00212, TanjilG_29239, TanjilG_00211, TanjilG_05657, TanjilG_09720, TanjilG_12327, TanjilG_16668, TanjilG_03949, TanjilG_09345, TanjilG_25281 -> Proton-transporting ATP synthase complex
TanjilG_03528, TanjilG_03527, TanjilG_00356, TanjilG_00212, TanjilG_00211, TanjilG_05657, TanjilG_09720, TanjilG_12327, TanjilG_16668, TanjilG_03949 -> Mitochondrial proton-transporting ATP synthase complex, and ATP synthase, F1 complex, alpha subunit nucleotide-binding domain
TanjilG_03528, TanjilG_00356, TanjilG_00212, TanjilG_00211, TanjilG_03949 -> Proton-transporting ATP synthase complex, coupling factor F(o), and ATP synthase, F1 complex, beta subunit
TanjilG_10922, TanjilG_27519, TanjilG_07872, TanjilG_29239, TanjilG_09345 -> F1F0 ATP synthase OSCP/delta subunit, N-terminal domain superfamily, and ATP synthase
TanjilG_19935, TanjilG_24268, TanjilG_16219, TanjilG_15824, TanjilG_13707, TanjilG_18351, TanjilG_00025, TanjilG_07085, TanjilG_16669, TanjilG_25282, TanjilG_20402 -> Mixed, incl. Proton motive force-driven mitochondrial ATP synthesis, and F0F1 ATP synthase delta/epsilon subunit, N-terminal
TanjilG_24268, TanjilG_16219, TanjilG_00025, TanjilG_07085, TanjilG_16669, TanjilG_25282 -> F0F1 ATP synthase delta/epsilon subunit, N-terminal, and ATPase, OSCP/delta subunit, conserved site
TanjilG_07661, TanjilG_19382, TanjilG_23961, TanjilG_31205, TanjilG_10311, TanjilG_14854, TanjilG_31115, TanjilG_19356, TanjilG_29357, TanjilG_07741, TanjilG_13884, TanjilG_01160, TanjilG_05355, TanjilG_24461, TanjilG_11520, TanjilG_22912, TanjilG_31228, TanjilG_02419, TanjilG_02418, TanjilG_03417, TanjilG_14489, TanjilG_09008, TanjilG_26512, TanjilG_04879, TanjilG_27085, TanjilG_12365, TanjilG_17161, TanjilG_17312, TanjilG_05039, TanjilG_30219, TanjilG_23457, TanjilG_04101, TanjilG_03408, TanjilG_32084, TanjilG_04125, TanjilG_04707, TanjilG_24670, TanjilG_08602, TanjilG_08600, TanjilG_08601, TanjilG_04296, TanjilG_28995, TanjilG_25372 -> Insulin receptor recycling
TanjilG_07661, TanjilG_19382, TanjilG_23961, TanjilG_31205, TanjilG_10311, TanjilG_19356, TanjilG_29357, TanjilG_07741, TanjilG_13884, TanjilG_01160, TanjilG_05355, TanjilG_24461, TanjilG_11520, TanjilG_31228, TanjilG_02419, TanjilG_02418, TanjilG_03417, TanjilG_14489, TanjilG_09008, TanjilG_04879, TanjilG_27085, TanjilG_12365, TanjilG_17161, TanjilG_17312, TanjilG_05039, TanjilG_30219, TanjilG_23457, TanjilG_04101, TanjilG_03408, TanjilG_04125, TanjilG_04707, TanjilG_24670, TanjilG_08602, TanjilG_08600, TanjilG_08601, TanjilG_04296, TanjilG_25372 -> Insulin receptor recycling
TanjilG_07661, TanjilG_19382, TanjilG_23961, TanjilG_31205, TanjilG_10311, TanjilG_19356, TanjilG_29357, TanjilG_07741, TanjilG_13884, TanjilG_01160, TanjilG_24461, TanjilG_11520, TanjilG_31228, TanjilG_02419, TanjilG_02418, TanjilG_03417, TanjilG_14489, TanjilG_09008, TanjilG_12365, TanjilG_17161, TanjilG_05039, TanjilG_30219, TanjilG_04101, TanjilG_04125, TanjilG_24670, TanjilG_08602, TanjilG_08600, TanjilG_08601, TanjilG_25372 -> Proton-transporting V-type ATPase complex
TanjilG_07661, TanjilG_23961, TanjilG_31205, TanjilG_10311, TanjilG_19356, TanjilG_29357, TanjilG_07741, TanjilG_13884, TanjilG_01160, TanjilG_24461, TanjilG_11520, TanjilG_31228, TanjilG_02418, TanjilG_14489, TanjilG_09008, TanjilG_17161, TanjilG_05039, TanjilG_04101, TanjilG_24670, TanjilG_08602, TanjilG_08600, TanjilG_25372 -> Proton-transporting V-type ATPase complex
TanjilG_10311, TanjilG_19356, TanjilG_07741, TanjilG_01160, TanjilG_11520, TanjilG_02418, TanjilG_14489, TanjilG_04101, TanjilG_08600, TanjilG_25372 -> Proton-transporting V-type ATPase complex
TanjilG_19356, TanjilG_01160, TanjilG_11520, TanjilG_04101, TanjilG_25372 -> Mixed, incl. ATPase, V1 complex, subunit F, and V-type ATP synthase regulatory subunit B/beta
TanjilG_23961, TanjilG_29357, TanjilG_24461, TanjilG_09008, TanjilG_24670, TanjilG_08602 -> Proton-transporting V-type ATPase, V1 domain
TanjilG_19382, TanjilG_02419, TanjilG_03417, TanjilG_12365, TanjilG_08601 -> Mixed, incl. V-ATPase subunit H, and Sequestering of zinc ion
TanjilG_05355, TanjilG_27085, TanjilG_23457, TanjilG_03408, TanjilG_04296 -> Mini-chromosome maintenance complex protein 4, and V-ATPase proteolipid subunit C, eukaryotic
TanjilG_26973, TanjilG_07919, TanjilG_10788, TanjilG_18218, TanjilG_20915, TanjilG_13038, TanjilG_16283, TanjilG_02179, TanjilG_06962, TanjilG_07316, TanjilG_19747, TanjilG_23166, TanjilG_08293, TanjilG_12528, TanjilG_26121, TanjilG_26204, TanjilG_26350, TanjilG_30155, TanjilG_01231, TanjilG_28123, TanjilG_22818, TanjilG_28319, TanjilG_07991, TanjilG_32973, TanjilG_13440, TanjilG_09433, TanjilG_18414 -> P-type ATPase, subfamily IIIA, and Inorganic pyrophosphatase
TanjilG_26973, TanjilG_07919, TanjilG_10788, TanjilG_18218, TanjilG_20915, TanjilG_13038, TanjilG_16283, TanjilG_02179, TanjilG_06962, TanjilG_07316, TanjilG_23166, TanjilG_08293, TanjilG_12528, TanjilG_26204, TanjilG_30155, TanjilG_01231, TanjilG_28123, TanjilG_22818, TanjilG_28319, TanjilG_07991, TanjilG_32973, TanjilG_18414 -> P-type ATPase, subfamily IIIA, and Inorganic pyrophosphatase
TanjilG_09538, TanjilG_29132, TanjilG_25916, TanjilG_18136, TanjilG_31350, TanjilG_00486, TanjilG_17254, TanjilG_00643, TanjilG_30093, TanjilG_15429, TanjilG_21396 -> Mostly uncharacterized, incl. Ribosomal protein L28e, and Ribosomal protein L29e
TanjilG_26973, TanjilG_07919, TanjilG_10788, TanjilG_18218, TanjilG_20915, TanjilG_13038, TanjilG_02179, TanjilG_06962, TanjilG_23166, TanjilG_12528, TanjilG_26204, TanjilG_30155, TanjilG_01231, TanjilG_22818, TanjilG_28319, TanjilG_07991, TanjilG_18414 -> Pyrophosphate hydrolysis, and P-type ATPase, subfamily IIIA
TanjilG_26973, TanjilG_13038, TanjilG_06962, TanjilG_30155, TanjilG_01231, TanjilG_28319 -> Pyrophosphate hydrolysis, and P-type ATPase, subfamily IIIA
TanjilG_13063, TanjilG_08513, TanjilG_30855, TanjilG_29256, TanjilG_18584, TanjilG_04827, TanjilG_04825, TanjilG_17072, TanjilG_17071, TanjilG_30072, TanjilG_32562, TanjilG_03070, TanjilG_03071 -> Alternative NADH dehydrogenase, and Pyrophosphate hydrolysis
TanjilG_30855, TanjilG_29256, TanjilG_04825, TanjilG_17071, TanjilG_03070, TanjilG_03071 -> Alternative NADH dehydrogenase, and Electron-transferring-flavoprotein dehydrogenase activity
TanjilG_09538, TanjilG_29132, TanjilG_25916, TanjilG_18136, TanjilG_00486 -> Mixed, incl. Ribosomal protein L28e, and Ribosomal protein L29e
TanjilG_08513, TanjilG_18584, TanjilG_04827, TanjilG_30072, TanjilG_32562 -> Alternative NADH dehydrogenase, and Pyrophosphate hydrolysis
TanjilG_22690, TanjilG_23905, TanjilG_01136, TanjilG_15215, TanjilG_08465, TanjilG_05133, TanjilG_11156, TanjilG_19854, TanjilG_08468, TanjilG_16384, TanjilG_00413, TanjilG_08856, TanjilG_02126, TanjilG_07815, TanjilG_02218, TanjilG_20799, TanjilG_01500, TanjilG_12420, TanjilG_10336, TanjilG_01258, TanjilG_22752, TanjilG_22809, TanjilG_26903, TanjilG_04586, TanjilG_19131 -> Mixed, incl. CHCH domain, and Respiratory chain complex IV assembly
TanjilG_22690, TanjilG_23905, TanjilG_01136, TanjilG_15215, TanjilG_05133, TanjilG_19854, TanjilG_16384, TanjilG_00413, TanjilG_08856, TanjilG_02126, TanjilG_07815, TanjilG_02218, TanjilG_20799, TanjilG_01500, TanjilG_12420, TanjilG_10336, TanjilG_01258, TanjilG_26903, TanjilG_04586, TanjilG_19131 -> Mixed, incl. CHCH domain, and Respiratory chain complex IV assembly
TanjilG_22690, TanjilG_05133, TanjilG_19854, TanjilG_16384, TanjilG_02126, TanjilG_01500, TanjilG_10336, TanjilG_26903, TanjilG_04586, TanjilG_19131 -> Mixed, incl. SURF1 family, and Copper chaperone SCO1/SenC
TanjilG_22690, TanjilG_19854, TanjilG_01500, TanjilG_04586, TanjilG_19131 -> Regulation of electron transfer activity, and SURF1 family
TanjilG_23905, TanjilG_01136, TanjilG_15215, TanjilG_08856, TanjilG_07815, TanjilG_02218, TanjilG_01258 -> Mixed, incl. Cytochrome c oxidase copper chaperone, and CHCH domain
TanjilG_08465, TanjilG_11156, TanjilG_08468, TanjilG_22752, TanjilG_22809 -> Respiratory chain complex II assembly, and Mitochondrial electron transport, succinate to ubiquinone
TanjilG_25402, TanjilG_06476, TanjilG_20311, TanjilG_10310, TanjilG_32242, TanjilG_17802 -> Mitochondrial phosphate ion transmembrane transport, and Hsp70-interacting protein, N-terminal
TanjilG_12986, TanjilG_31864, TanjilG_00172, TanjilG_05840, TanjilG_30535, TanjilG_24021, TanjilG_14691, TanjilG_15366, TanjilG_24832, TanjilG_32105, TanjilG_24070, TanjilG_16375, TanjilG_16269, TanjilG_13832, TanjilG_19211, TanjilG_15648, TanjilG_17673, TanjilG_09591, TanjilG_11121, TanjilG_15379, TanjilG_27349, TanjilG_00861, TanjilG_01038, TanjilG_04858, TanjilG_22008, TanjilG_09722, TanjilG_00485, TanjilG_12485, TanjilG_07380, TanjilG_32316, TanjilG_32311, TanjilG_17208, TanjilG_26221, TanjilG_09633, TanjilG_23534, TanjilG_19979, TanjilG_20011, TanjilG_20034, TanjilG_19996, TanjilG_20012, TanjilG_03315, TanjilG_06003, TanjilG_28210, TanjilG_09401, TanjilG_22792, TanjilG_04187, TanjilG_31693, TanjilG_21256, TanjilG_30558, TanjilG_30658, TanjilG_18826, TanjilG_29054 -> Mitochondrial calcium ion transport
TanjilG_31864, TanjilG_00172, TanjilG_05840, TanjilG_30535, TanjilG_24021, TanjilG_15366, TanjilG_24832, TanjilG_32105, TanjilG_16375, TanjilG_16269, TanjilG_13832, TanjilG_19211, TanjilG_15648, TanjilG_09591, TanjilG_11121, TanjilG_15379, TanjilG_27349, TanjilG_00861, TanjilG_04858, TanjilG_22008, TanjilG_09722, TanjilG_00485, TanjilG_07380, TanjilG_32316, TanjilG_32311, TanjilG_17208, TanjilG_09633, TanjilG_23534, TanjilG_19979, TanjilG_20034, TanjilG_03315, TanjilG_06003, TanjilG_28210, TanjilG_04187, TanjilG_31693, TanjilG_30658 -> Mitochondrial calcium ion transport
TanjilG_00172, TanjilG_05840, TanjilG_30535, TanjilG_24021, TanjilG_15366, TanjilG_24832, TanjilG_16375, TanjilG_13832, TanjilG_19211, TanjilG_15648, TanjilG_09591, TanjilG_11121, TanjilG_15379, TanjilG_27349, TanjilG_00861, TanjilG_22008, TanjilG_09722, TanjilG_00485, TanjilG_07380, TanjilG_32316, TanjilG_17208, TanjilG_09633, TanjilG_19979, TanjilG_20034, TanjilG_03315, TanjilG_28210, TanjilG_04187, TanjilG_30658 -> Prohibitin homologues, and Peptidase, FtsH
TanjilG_00172, TanjilG_30535, TanjilG_24832, TanjilG_16375, TanjilG_13832, TanjilG_19211, TanjilG_15648, TanjilG_11121, TanjilG_15379, TanjilG_27349, TanjilG_00861, TanjilG_09722, TanjilG_00485, TanjilG_07380, TanjilG_32316, TanjilG_17208, TanjilG_09633, TanjilG_19979, TanjilG_20034, TanjilG_28210, TanjilG_04187, TanjilG_30658 -> Prohibitin homologues, and Peptidase, FtsH
TanjilG_30535, TanjilG_16375, TanjilG_19211, TanjilG_15648, TanjilG_11121, TanjilG_15379, TanjilG_27349, TanjilG_00861, TanjilG_09722, TanjilG_00485, TanjilG_32316, TanjilG_09633, TanjilG_19979, TanjilG_20034, TanjilG_28210, TanjilG_30658 -> Prohibitin, and Peptidase, FtsH
TanjilG_30535, TanjilG_16375, TanjilG_19211, TanjilG_11121, TanjilG_15379, TanjilG_27349, TanjilG_00861, TanjilG_09722, TanjilG_32316, TanjilG_09633, TanjilG_28210 -> Prohibitin, and Thioredoxin reductase
TanjilG_16375, TanjilG_19211, TanjilG_11121, TanjilG_15379, TanjilG_00861, TanjilG_28210 -> Prohibitin, and Thioredoxin reductase
TanjilG_31864, TanjilG_16269, TanjilG_04858, TanjilG_32311, TanjilG_06003, TanjilG_31693 -> Chloroplast protein-transporting ATPase activity
